Target: Noct
Organism: Mus musculus (translated from human by orthology)
Evidence: text mining, prediction, high-throughput screens or automatic expansion of pathway diagrams; not curated as such by hand
Identifier: O35710
Protein name: Nocturnin

Text-mined or predicted regulation:
1. Hif1a (Hypoxia-inducible factor 1-alpha) regulates transcription of Noct [ARACNe-GTEx, HTRIdb, PAZAR, DoRothEA confidence D; PMID 19828020]
2. Transcription factors without a cited paper, each regulates transcription of Noct: Cebpa, Ctcf, E2f4, Egr1, Esr1, Fos, Foxa1, Gata2, Gata3, Hnf4a, Mitf, Prdm14, Sox2, Stat1, Tfap2c [PAZAR, DoRothEA confidence D]; Ep300, Jun [ENCODE-proximal]; Ets1 [ARACNe-GTEx, PAZAR, DoRothEA confidence D]; Zbtb33 [ReMap, DoRothEA confidence D]